Oxidative phosphorylation - Candidatus Electronema aureum
KEGG pathway eaq00190
Organism: Candidatus Electronema aureum (Prokaryotes > Bacteria > Thermodesulfobacteriota > Electronema)
Derived from the reference map by orthology, which does not show that the pathway is active here.
Only part of this genome's gene assignments is listed here.
Class: Metabolism > Energy metabolism

## Reactions
- Ubiquinone + NADH + H+ => Ubiquinol + NAD+. Ubiquinone + NADH + H+ + 4 H+ <=> Ubiquinol + NAD+ + 4 H+ (R11945, EC 7.1.1.2). Catalysed by NADH-quinone oxidoreductase subunit D: LDFHOB_13040; NADH-quinone oxidoreductase subunit H: nuoH (LDFHOB_13045); NADH-quinone oxidoreductase subunit J: LDFHOB_13055; NADH-quinone oxidoreductase subunit K: nuoK (LDFHOB_13060); NADH-quinone oxidoreductase subunit L: nuoL (LDFHOB_13065); NADH-quinone oxidoreductase subunit M: LDFHOB_13100; NADH-quinone oxidoreductase subunit B/C/D: LDFHOB_13025.

## Other genes on the map
- ppk1 (LDFHOB_01020): polyphosphate kinase [K00937; EC 2.7.4.1]
- atpB (LDFHOB_00760): F-type H+-transporting ATPase subunit a [K02108]
- atpE (LDFHOB_00765): F-type H+-transporting ATPase subunit c [K02110]
- atpA (LDFHOB_04115): F-type H+/Na+-transporting ATPase subunit alpha [K02111; EC 7.1.2.2, 7.2.2.1]
- atpD (LDFHOB_04125): F-type H+/Na+-transporting ATPase subunit beta [K02112; EC 7.1.2.2, 7.2.2.1]
- atpG (LDFHOB_04120): F-type H+-transporting ATPase subunit gamma [K02115]
- ppk2 (LDFHOB_01015): polyphosphate kinase [K22468; EC 2.7.4.34]

## Modules complete in this genome
- F-type ATPase, prokaryotes and chloroplasts (M00157)
